Heme A biosynthesis in Cribrihabitans marinus

Class: Porphyrin-containing compound metabolism. Proteins placed by automatic annotation (unreviewed entries).

Sub-pathway: heme A from heme O
Step 1 of 1: heme a synthase (EC 1.17.99.9). Genes: ctaA (SAMN05444007_103284, A0A1H6VU03)
  Fe(II)-heme o + 2 A + H2O = Fe(II)-heme a + 2 AH2 [RHEA:63388]
